A KEGG organism pathway
Organism: Pseudomonas phoenicis 1P02AnB
The steps and any description are KEGG's general ones. This genome's genes are matched to them by orthology.
Only part of this genome's gene assignments is listed here.

[Reactions]
- GTP => 2,5-Diamino-6-(5-phospho-D-ribosylamino)pyrimidin-4(3H)-one. GTP + 4 H2O <=> Formate + 2,5-Diamino-6-(5-phospho-D-ribosylamino)pyrimidin-4(3H)-one + 2 Orthophosphate (R00425, EC 3.5.4.25). Catalysed by GTP cyclohydrolase II: ribA (AA0Z93_09590); 3,4-dihydroxy 2-butanone 4-phosphate synthase / GTP cyclohydrolase II: ribBA (AA0Z93_09565), ribBA (AA0Z93_20550).
- D-Ribulose 5-phosphate => L-3,4-Dihydroxybutan-2-one 4-phosphate. D-Ribulose 5-phosphate <=> L-3,4-Dihydroxybutan-2-one 4-phosphate + Formate (R07281, EC 4.1.99.12). Catalysed by 3,4-dihydroxy 2-butanone 4-phosphate synthase / GTP cyclohydrolase II: ribBA.
- Reduced FMN => Dimethylbenzimidazole. Reduced FMN + Oxygen <=> Dimethylbenzimidazole + D-Erythrose 4-phosphate + H2O (R09083, EC 1.13.11.79). Catalysed by 5,6-dimethylbenzimidazole synthase: bluB (AA0Z93_14735).
- Dimethylallyl phosphate + Reduced FMN => Prenylated FMNH2. Dimethylallyl phosphate + Reduced FMN <=> Prenylated FMNH2 + Orthophosphate (R11225, EC 2.5.1.129). Catalysed by flavin prenyltransferase: ubiX (AA0Z93_09805).

The pathway described above: Riboflavin metabolism - Pseudomonas phoenicis 1P02AnB
KEGG pathway pphz00740
Class: Metabolism > Metabolism of cofactors and vitamins
